A KEGG organism pathway
Organism: Agrilus planipennis (emerald ash borer) (Eukaryotes > Animals > Insects > Coleoptera)
Derived from the reference map by orthology, which does not show that the pathway is active here.

## Reactions
- Ammonia => L-Glutamine. ATP + L-Glutamate + Ammonia <=> ADP + Orthophosphate + L-Glutamine (R00253, EC 6.3.1.2). Catalysed by glutamine synthetase: 108736647, Gs2 (108736781).
- L-Glutamine => Carbamoyl phosphate. 2 ATP + L-Glutamine + HCO3- + H2O <=> 2 ADP + Orthophosphate + L-Glutamate + Carbamoyl phosphate (R00575, EC 6.3.5.5). Catalysed by carbamoyl-phosphate synthase / aspartate carbamoyltransferase / dihydroorotase: rudimentary (108745207).
- Carbamoyl phosphate => L-Citrulline. Carbamoyl phosphate + L-Ornithine <=> Orthophosphate + L-Citrulline (R01398, EC 2.1.3.3). Catalysed by ornithine carbamoyltransferase: 108739752.
- N-Acetylornithine => L-Ornithine. N-Acetylornithine + H2O <=> Acetate + L-Ornithine (R00669, EC 3.5.1.14). Catalysed by aminoacylase: 108734169.
- L-Arginine => L-Ornithine + Urea. L-Arginine + H2O <=> L-Ornithine + Urea (R00551, EC 3.5.3.1). Catalysed by arginase: arg (108738171).
- L-Glutamate <=> Ammonia. L-Glutamate + NAD+ + H2O <=> 2-Oxoglutarate + Ammonia + NADH + H+ (R00243, EC 1.4.1.3). Catalysed by glutamate dehydrogenase (NAD(P)+): Gdh (108732292), 108732293, 108733904.
- L-Glutamate <=> Ammonia. L-Glutamate + NADP+ + H2O <=> 2-Oxoglutarate + Ammonia + NADPH + H+ (R00248, EC 1.4.1.3). Catalysed by glutamate dehydrogenase (NAD(P)+): Gdh, 108732293, 108733904.
- L-Arginine <=> L-Citrulline. 2 L-Arginine + 4 Oxygen + 3 NADPH + 3 H+ <=> 2 Nitric oxide + 2 L-Citrulline + 3 NADP+ + 4 H2O (R00557, EC 1.14.13.39). Catalysed by nitric-oxide synthase, brain: Nos (108740077).
- L-Glutamine => Ammonia. L-Glutamine + H2O <=> L-Glutamate + Ammonia (R00256, EC 6.3.5.5). Catalysed by carbamoyl-phosphate synthase / aspartate carbamoyltransferase / dihydroorotase: rudimentary.
- 2-Oxoglutarate => L-Glutamate. L-Alanine + 2-Oxoglutarate <=> Pyruvate + L-Glutamate (R00258, EC 2.6.1.2). Catalysed by alanine transaminase: 108744664, 108744665.
- 2-Oxoglutarate => L-Glutamate. L-Aspartate + 2-Oxoglutarate <=> Oxaloacetate + L-Glutamate (R00355, EC 2.6.1.1). Catalysed by aspartate aminotransferase, cytoplasmic: 108735591, 108741316; aspartate aminotransferase, mitochondrial: Got2 (108739821).

Name of this pathway: Arginine biosynthesis - Agrilus planipennis (emerald ash borer)
KEGG pathway apln00220
Class: Metabolism > Amino acid metabolism
